Pathway: Glycine, serine and threonine metabolism - Deinococcus sp. AJ005
KEGG pathway dein00260
Organism: Deinococcus sp. AJ005 (Prokaryotes > Bacteria > Deinococcota > Deinococcus)
Genes are placed on KEGG's reference pathway by orthology. The organism may not use every step.
Class: Metabolism > Amino acid metabolism

Serine is derived from 3-phospho-D-glycerate, an intermediate of glycolysis, and glycine is derived from serine. Threonine is an essential amino acid, which animals cannot synthesize. In bacteria and plants, threonine is derived from aspartate.

## Threonine biosynthesis, aspartate => homoserine => threonine (module M00018, complete in this genome)
(1) L-Aspartate => 4-Phospho-L-aspartate. ATP + L-Aspartate <=> ADP + 4-Phospho-L-aspartate (R00480, EC 2.7.2.4). Catalysed by aspartate kinase: DAAJ005_11725.
(2) 4-Phospho-L-aspartate => L-Aspartate 4-semialdehyde. L-Aspartate 4-semialdehyde + Orthophosphate + NADP+ <=> 4-Phospho-L-aspartate + NADPH + H+ (R02291, EC 1.2.1.11). Catalysed by aspartate-semialdehyde dehydrogenase: DAAJ005_16625.
(3) L-Aspartate 4-semialdehyde <=> L-Homoserine. L-Homoserine + NAD+ <=> L-Aspartate 4-semialdehyde + NADH + H+ (R01773, EC 1.1.1.3). Catalysed by homoserine dehydrogenase: DAAJ005_16415. Alternatively: L-Homoserine + NADP+ <=> L-Aspartate 4-semialdehyde + NADPH + H+ (R01775, EC 1.1.1.3). Catalysed by homoserine dehydrogenase: DAAJ005_16415.
(4) L-Homoserine => O-Phospho-L-homoserine. ATP + L-Homoserine <=> ADP + O-Phospho-L-homoserine (R01771, EC 2.7.1.39). Catalysed by homoserine kinase: DAAJ005_03115.
(5) O-Phospho-L-homoserine => L-Threonine. O-Phospho-L-homoserine + H2O <=> L-Threonine + Orthophosphate (R01466, EC 4.2.3.1). Catalysed by threonine synthase: DAAJ005_17215.

## Glycine cleavage system (module M00621, complete in this genome)
(1) Glycine + Lipoylprotein <=> [Protein]-S8-aminomethyldihydrolipoyllysine + CO2 (R03425, EC 1.4.4.2). Catalysed by glycine cleavage system P protein (glycine dehydrogenase): gcvP (DAAJ005_15805).
(2) [Protein]-S8-aminomethyldihydrolipoyllysine + Tetrahydrofolate <=> Dihydrolipoylprotein + 5,10-Methylenetetrahydrofolate + Ammonia (R04125, EC 2.1.2.10). Catalysed by glycine cleavage system T protein (aminomethyltransferase): gcvT (DAAJ005_15795).
(3) Dihydrolipoylprotein => Lipoylprotein. Dihydrolipoylprotein + NAD+ <=> Lipoylprotein + NADH + H+ (R03815, EC 1.8.1.4). Catalysed by dihydrolipoyl dehydrogenase: lpdA (DAAJ005_04305), lpdA (DAAJ005_05800).
(4) From the substrate of step 2: Glycine + Tetrahydrofolate => Ammonia + 5,10-Methylenetetrahydrofolate. Glycine + Tetrahydrofolate + NAD+ <=> 5,10-Methylenetetrahydrofolate + Ammonia + CO2 + NADH + H+ (R01221, EC 1.4.1.27). Catalysed by glycine cleavage system P protein (glycine dehydrogenase): gcvP; dihydrolipoyl dehydrogenase: lpdA; glycine cleavage system T protein (aminomethyltransferase): gcvT; glycine cleavage system H protein: gcvH (DAAJ005_15800).

## Betaine degradation, bacteria, betaine => pyruvate (module M00975, partly present)
(1) Betaine => N,N-Dimethylglycine. Reaction R13016. No gene is listed for this step.
(2) N,N-Dimethylglycine => Sarcosine. Reaction R01564 or R01565 or R13028. No gene is listed for this step.
(3) Sarcosine => Glycine. Sarcosine + H2O + Oxygen <=> Glycine + Formaldehyde + Hydrogen peroxide (R00610, EC 1.5.3.1). Catalysed by sarcosine oxidase: solA (DAAJ005_04210), solA (DAAJ005_04005).
(4) Glycine <=> L-Serine. 5,10-Methylenetetrahydrofolate + Glycine + H2O <=> Tetrahydrofolate + L-Serine (R00945, EC 2.1.2.1). Catalysed by glycine hydroxymethyltransferase: DAAJ005_07625.
(5) L-Serine => Pyruvate. L-Serine <=> Pyruvate + Ammonia (R00220, EC 4.3.1.17, 4.3.1.19). Catalysed by L-serine dehydratase: sdaAA (DAAJ005_11820), sdaAB (DAAJ005_11860); threonine dehydratase: ilvA (DAAJ005_10670).

## Further reactions
  3-Phospho-D-glycerate <=> 3-Phosphonooxypyruvate. 3-Phospho-D-glycerate + NAD+ <=> 3-Phosphonooxypyruvate + NADH + H+ (R01513, EC 1.1.1.95). Catalysed by D-3-phosphoglycerate dehydrogenase / 2-oxoglutarate reductase: DAAJ005_10380.
  L-Threonine <=> Glycine. L-Threonine <=> Glycine + Acetaldehyde (R00751, EC 4.1.2.48). Catalysed by threonine aldolase: DAAJ005_07060.
  Glycine <=> L-2-Amino-3-oxobutanoic acid. Acetyl-CoA + Glycine <=> CoA + L-2-Amino-3-oxobutanoic acid (R00371, EC 2.3.1.29). Catalysed by glycine C-acetyltransferase: DAAJ005_02280.
  Glycine <=> Glyoxylate. Glycine + 2-Oxoglutarate <=> Glyoxylate + L-Glutamate (R00372, EC 2.6.1.44). Catalysed by alanine-glyoxylate transaminase / serine-glyoxylate transaminase / serine-pyruvate transaminase: DAAJ005_09850.
  Glycine <=> L-Allothreonine. L-Allothreonine <=> Glycine + Acetaldehyde (R06171, EC 4.1.2.48). Catalysed by threonine aldolase: DAAJ005_07060.
  L-Threonine => 2-Oxobutanoate. L-Threonine <=> 2-Oxobutanoate + Ammonia (R00996, EC 4.3.1.19). Catalysed by threonine dehydratase: ilvA.
  L-Threonine => L-2-Amino-3-oxobutanoic acid. L-Threonine + NAD+ <=> L-2-Amino-3-oxobutanoic acid + NADH + H+ (R01465, EC 1.1.1.103). Catalysed by threonine 3-dehydrogenase: DAAJ005_06400.
  L-Serine <=> Hydroxypyruvate. L-Serine + Pyruvate <=> Hydroxypyruvate + L-Alanine (R00585, EC 2.6.1.51). Catalysed by alanine-glyoxylate transaminase / serine-glyoxylate transaminase / serine-pyruvate transaminase: DAAJ005_09850.
  L-Serine <=> Glycine. L-Serine + Glyoxylate <=> Hydroxypyruvate + Glycine (R00588, EC 2.6.1.45). Catalysed by alanine-glyoxylate transaminase / serine-glyoxylate transaminase / serine-pyruvate transaminase: DAAJ005_09850.
  L-Serine => L-Tryptophan. L-Serine + Indoleglycerol phosphate <=> L-Tryptophan + D-Glyceraldehyde 3-phosphate + H2O (R02722, EC 4.2.1.20). Catalysed by tryptophan synthase alpha chain: DAAJ005_08850; tryptophan synthase beta chain: trpB (DAAJ005_08855).
  D-Glycerate => 2-Phospho-D-glycerate. D-Glycerate + ATP <=> 2-Phospho-D-glycerate + ADP (R08572, EC 2.7.1.165). Catalysed by glycerate 2-kinase: DAAJ005_17805.
  2-Phospho-D-glycerate <=> 3-Phospho-D-glycerate (R01518, EC 5.4.2.11, 5.4.2.12). Catalysed by 2,3-bisphosphoglycerate-dependent phosphoglycerate mutase: DAAJ005_03500, DAAJ005_09235; 2,3-bisphosphoglycerate-independent phosphoglycerate mutase: DAAJ005_17125.

## Modules complete in this genome
  Threonine biosynthesis, aspartate => homoserine => threonine (M00018)
  Glycine cleavage system (M00621)
